Pathway: Pyrimidine metabolism - Montipora capricornis (leaf plate montipora)
KEGG pathway mcaz00240
Organism: Montipora capricornis (leaf plate montipora) (Eukaryotes > Animals > other Eumetazoa > Cnidarians)
Genes are placed on KEGG's reference pathway by orthology. The organism may not use every step.
Only part of this genome's gene assignments is listed here.
Class: Metabolism > Nucleotide metabolism

[Pyrimidine degradation, uracil => beta-alanine, thymine => 3-aminoisobutanoate (module M00046, complete in this genome)]
(1) Uracil <=> 5,6-Dihydrouracil. 5,6-Dihydrouracil + NADP+ <=> Uracil + NADPH + H+ (R00978, EC 1.3.1.2). Catalysed by dihydropyrimidine dehydrogenase (NADP+): 138024819.
(2) 5,6-Dihydrouracil <=> 3-Ureidopropionate. 5,6-Dihydrouracil + H2O <=> 3-Ureidopropionate (R02269, EC 3.5.2.2). Catalysed by dihydropyrimidinase: 138019247.
(3) 3-Ureidopropionate => beta-Alanine. 3-Ureidopropionate + H2O <=> beta-Alanine + CO2 + Ammonia (R00905, EC 3.5.1.6). Catalysed by beta-ureidopropionase: 138047513.
(4) New starting compound: Thymine <=> (R)-5,6-Dihydrothymine. (R)-5,6-Dihydrothymine + NADP+ <=> Thymine + NADPH + H+ (R01415, EC 1.3.1.2). Catalysed by dihydropyrimidine dehydrogenase (NADP+): 138024819.
(5) (R)-5,6-Dihydrothymine <=> (R)-3-Ureidoisobutyrate. (R)-5,6-Dihydrothymine + H2O <=> (R)-3-Ureidoisobutyrate (R03055, EC 3.5.2.2). Catalysed by dihydropyrimidinase: 138019247.
(6) (R)-3-Ureidoisobutyrate => (R)-3-Amino-2-methylpropanoate. (R)-3-Ureidoisobutyrate + H2O <=> (R)-3-Amino-2-methylpropanoate + CO2 + Ammonia (R04666, EC 3.5.1.6). Catalysed by beta-ureidopropionase: 138047513.

[Pyrimidine ribonucleotide biosynthesis, UMP => UDP/UTP,CDP/CTP (module M00052, complete in this genome)]
(1) UMP <=> UDP. ATP + UMP <=> ADP + UDP (R00158, EC 2.7.4.14). Catalysed by UMP-CMP kinase: 138024276.
(2) UDP <=> UTP. ATP + UDP <=> ADP + UTP (R00156, EC 2.7.4.6). Catalysed by nucleoside-diphosphate kinase: 138015587, 138029393, 138045386; adenylate/nucleoside-diphosphate kinase: 138052734.
(3) UTP => CTP. ATP + UTP + Ammonia <=> ADP + Orthophosphate + CTP (R00571, EC 6.3.4.2). Catalysed by CTP synthase: 138053725. Alternatively: ATP + UTP + L-Glutamine + H2O <=> ADP + Orthophosphate + CTP + L-Glutamate (R00573, EC 6.3.4.2). Catalysed by CTP synthase: 138053725.
(4) CTP <=> CDP. ATP + CDP <=> ADP + CTP (R00570, EC 2.7.4.6). Catalysed by nucleoside-diphosphate kinase: 138015587, 138029393, 138045386; adenylate/nucleoside-diphosphate kinase: 138052734.

[Pyrimidine deoxyribonucleotide biosynthesis, UDP => dTTP (module M00938, complete in this genome)]
(1) UDP => dUDP. dUDP + Thioredoxin disulfide + H2O <=> Thioredoxin + UDP (R02018, EC 1.17.4.1). Catalysed by ribonucleoside-diphosphate reductase subunit M1: 138016979; ribonucleoside-diphosphate reductase subunit M2: 138045422.
(2) dUDP <=> dUTP. ATP + dUDP <=> ADP + dUTP (R02331, EC 2.7.4.6). Catalysed by nucleoside-diphosphate kinase: 138015587, 138029393, 138045386; adenylate/nucleoside-diphosphate kinase: 138052734.
(3) dUTP => dUMP. dUTP + H2O <=> dUMP + Diphosphate (R02100, EC 3.6.1.23). Catalysed by dUTP diphosphatase: 138042462.
(4) dUMP => dTMP. Reaction R02101 or R06613.
(5) dTMP => dTDP. ATP + dTMP <=> ADP + dTDP (R02094, EC 2.7.4.9). Catalysed by dTMP kinase: 138028478.
(6) dTDP <=> dTTP. ATP + dTDP <=> ADP + dTTP (R02093, EC 2.7.4.6). Catalysed by nucleoside-diphosphate kinase: 138015587, 138029393, 138045386; adenylate/nucleoside-diphosphate kinase: 138052734.

[Deoxyribonucleotide biosynthesis, ADP/GDP/CDP/UDP => dATP/dGTP/dCTP/dUTP (module M00053, complete in this genome)]
(1) ADP => dADP. dADP + Thioredoxin disulfide + H2O <=> Thioredoxin + ADP (R02017, EC 1.17.4.1). Catalysed by ribonucleoside-diphosphate reductase subunit M1: 138016979; ribonucleoside-diphosphate reductase subunit M2: 138045422.
(2) dADP => dATP. ATP + dADP <=> ADP + dATP (R01137, EC 2.7.4.6). Catalysed by nucleoside-diphosphate kinase: 138015587, 138029393, 138045386; adenylate/nucleoside-diphosphate kinase: 138052734.
(3) New starting compound: GDP => dGDP. dGDP + Thioredoxin disulfide + H2O <=> GDP + Thioredoxin (R02019, EC 1.17.4.1). Catalysed by ribonucleoside-diphosphate reductase subunit M1: 138016979; ribonucleoside-diphosphate reductase subunit M2: 138045422.
(4) dGDP => dGTP. ATP + dGDP <=> ADP + dGTP (R01857, EC 2.7.4.6). Catalysed by nucleoside-diphosphate kinase: 138015587, 138029393, 138045386; adenylate/nucleoside-diphosphate kinase: 138052734.
(5) New starting compound: CDP => dCDP. dCDP + Thioredoxin disulfide + H2O <=> Thioredoxin + CDP (R02024, EC 1.17.4.1). Catalysed by ribonucleoside-diphosphate reductase subunit M1: 138016979; ribonucleoside-diphosphate reductase subunit M2: 138045422.
(6) dCDP <=> dCTP. ATP + dCDP <=> ADP + dCTP (R02326, EC 2.7.4.6). Catalysed by nucleoside-diphosphate kinase: 138015587, 138029393, 138045386; adenylate/nucleoside-diphosphate kinase: 138052734.
(7) New starting compound: UDP => dUDP. Reaction R02018 (138016979, 138045422), as in step 1 of module M00938.
(8) dUDP <=> dUTP. Reaction R02331 (138015587, 138029393, 138045386, 138052734), as in step 2 of module M00938.

[De novo pyrimidine biosynthesis, glutamine (+ PRPP) => UMP (module M00051, partly present)]
(1) L-Glutamine => Carbamoyl phosphate. 2 ATP + L-Glutamine + HCO3- + H2O <=> 2 ADP + Orthophosphate + L-Glutamate + Carbamoyl phosphate (R00575, EC 6.3.5.5). Catalysed by carbamoyl-phosphate synthase / aspartate carbamoyltransferase / dihydroorotase: 138045113.
(2) Carbamoyl phosphate => N-Carbamoyl-L-aspartate. Carbamoyl phosphate + L-Aspartate <=> Orthophosphate + N-Carbamoyl-L-aspartate (R01397, EC 2.1.3.2). Catalysed by carbamoyl-phosphate synthase / aspartate carbamoyltransferase / dihydroorotase: 138045113.
(3) N-Carbamoyl-L-aspartate <=> (S)-Dihydroorotate. (S)-Dihydroorotate + H2O <=> N-Carbamoyl-L-aspartate (R01993, EC 3.5.2.3). Catalysed by carbamoyl-phosphate synthase / aspartate carbamoyltransferase / dihydroorotase: 138045113.
(4) (S)-Dihydroorotate <=> Orotate. (S)-Dihydroorotate + Quinone <=> Orotate + Hydroquinone (R01868, EC 1.3.5.2). Catalysed by dihydroorotate dehydrogenase: 138021382.
(5) Orotate + 5-Phospho-alpha-D-ribose 1-diphosphate <=> Orotidine 5'-phosphate. Orotidine 5'-phosphate + Diphosphate <=> Orotate + 5-Phospho-alpha-D-ribose 1-diphosphate (R01870, EC 2.4.2.10). Catalysed by uridine monophosphate synthetase: 138056545.
(6) Orotidine 5'-phosphate => UMP. Orotidine 5'-phosphate <=> UMP + CO2 (R00965, EC 4.1.1.23). Catalysed by uridine monophosphate synthetase: 138056545.

[Further reactions]
  UMP => Uridine. UMP + H2O <=> Uridine + Orthophosphate (R00963, EC 3.1.3.5). Catalysed by 5'-nucleotidase: 138018846, 138043270; 5'-nucleotidase: 138052895.
  Uridine => UMP. ATP + Uridine <=> ADP + UMP (R00964, EC 2.7.1.48). Catalysed by uridine kinase: 138045380.
  Uracil <=> Pseudouridine 5'-phosphate. Uracil + D-Ribose 5-phosphate <=> Pseudouridine 5'-phosphate + H2O (R01055, EC 4.2.1.70). Catalysed by pseudouridylate synthase / pseudouridine kinase: 138032464.
  Uridine => UMP. UTP + Uridine <=> UDP + UMP (R00967). Catalysed by uridine kinase: 138045380.
  Uridine => UMP. GTP + Uridine <=> GDP + UMP (R00968, EC 2.7.1.48). Catalysed by uridine kinase: 138045380.
  Uridine => UMP. ITP + Uridine <=> IDP + UMP (R00970). Catalysed by uridine kinase: 138045380.
  Uridine <=> Uracil. Uridine + Orthophosphate <=> Uracil + alpha-D-Ribose 1-phosphate (R01876, EC 2.4.2.3). Catalysed by uridine phosphorylase: 138047657.
  Uridine => UMP. dGTP + Uridine <=> dGDP + UMP (R01880). Catalysed by uridine kinase: 138045380.
  Uridine => UMP. dTTP + Uridine <=> dTDP + UMP (R02097). Catalysed by uridine kinase: 138045380.
  Uridine => UMP. dCTP + Uridine <=> dCDP + UMP (R02327). Catalysed by uridine kinase: 138045380.
  Uridine => UMP. dUTP + Uridine <=> dUDP + UMP (R02332). Catalysed by uridine kinase: 138045380.
  UDP => UMP. UDP + H2O <=> UMP + Orthophosphate (R00155, EC 3.6.1.5, 3.6.1.6). Catalysed by apyrase: 138028704, 138029572, 138043107; ectonucleoside triphosphate diphosphohydrolase 5/6: 138049482; soluble calcium-activated nucleotidase 1: 138060758; ectonucleoside triphosphate diphosphohydrolase 4: 138043867.
  dUMP => dUDP. ATP + dUMP <=> ADP + dUDP (R02098, EC 2.7.4.9). Catalysed by dTMP kinase: 138028478.
  dUMP => Deoxyuridine. dUMP + H2O <=> Deoxyuridine + Orthophosphate (R02102, EC 3.1.3.5, 3.1.3.89). Catalysed by 5'-nucleotidase: 138018846, 138043270; 5'-deoxynucleotidase: 138038124; 5'-nucleotidase: 138052895.
  Deoxyuridine => dUMP. ATP + Deoxyuridine <=> ADP + dUMP (R02099, EC 2.7.1.21). Catalysed by thymidine kinase: 138018522.
  Deoxyuridine <=> Uracil. Deoxyuridine + Orthophosphate <=> Uracil + 2-Deoxy-D-ribose 1-phosphate (R02484, EC 2.4.2.3, 2.4.2.4). Catalysed by uridine phosphorylase: 138047657; thymidine phosphorylase: 138040859.
  dTMP => Thymidine. dTMP + H2O <=> Thymidine + Orthophosphate (R01569, EC 3.1.3.5, 3.1.3.89). Catalysed by 5'-nucleotidase: 138018846, 138043270; 5'-deoxynucleotidase: 138038124; 5'-nucleotidase: 138052895.
  Thymidine => dTMP. ATP + Thymidine <=> ADP + dTMP (R01567, EC 2.7.1.21). Catalysed by thymidine kinase: 138018522.
  Thymidine <=> Thymine + 2-Deoxy-D-ribose 1-phosphate. Thymidine + Orthophosphate <=> Thymine + 2-Deoxy-D-ribose 1-phosphate (R01570, EC 2.4.2.4). Catalysed by thymidine phosphorylase: 138040859.
  dTDP => dTMP. dTDP + H2O <=> dTMP + Orthophosphate (R02092, EC 3.6.1.5). Catalysed by apyrase: 138028704, 138029572, 138043107.
  dTTP => dTDP. dTTP + H2O <=> dTDP + Orthophosphate (R02095, EC 3.6.1.5). Catalysed by apyrase: 138028704, 138029572, 138043107.
  dTTP => dTMP. dTTP + H2O <=> dTMP + Diphosphate (R11323, EC 3.6.1.9). Catalysed by ectonucleotide pyrophosphatase/phosphodiesterase family member 1/3: 138025077.
  UTP => UDP. UTP + H2O <=> UDP + Orthophosphate (R00159, EC 3.6.1.5). Catalysed by apyrase: 138028704, 138029572, 138043107.
  UTP => UMP. UTP + H2O <=> UMP + Diphosphate (R00662, EC 3.6.1.9). Catalysed by ectonucleotide pyrophosphatase/phosphodiesterase family member 1/3: 138025077.
  CTP => CMP. CTP + H2O <=> CMP + Diphosphate (R00515, EC 3.6.1.9). Catalysed by ectonucleotide pyrophosphatase/phosphodiesterase family member 1/3: 138025077.
  Cytidine => CMP. ATP + Cytidine <=> ADP + CMP (R00513, EC 2.7.1.48). Catalysed by uridine kinase: 138045380.
  CMP => Cytidine. CMP + H2O <=> Cytidine + Orthophosphate (R00511, EC 3.1.3.5). Catalysed by 5'-nucleotidase: 138018846, 138043270; 5'-nucleotidase: 138052895.
  Cytidine => CMP. UTP + Cytidine <=> UDP + CMP (R00516). Catalysed by uridine kinase: 138045380.
  CMP <=> CDP. ATP + CMP <=> ADP + CDP (R00512, EC 2.7.4.14). Catalysed by UMP-CMP kinase: 138024276.
  CDP => CMP. CDP + H2O <=> CMP + Orthophosphate (R00514, EC 3.6.1.5). Catalysed by apyrase: 138028704, 138029572, 138043107.
  dCTP => dCMP. dCTP + H2O <=> dCMP + Diphosphate (R01668, EC 3.6.1.12). Catalysed by dCTP diphosphatase: 138046970.
  dCMP => dUMP. dCMP + H2O <=> dUMP + Ammonia (R01663, EC 3.5.4.12). Catalysed by dCMP deaminase: 138017047.
  dCMP => Deoxycytidine. dCMP + H2O <=> Deoxycytidine + Orthophosphate (R01664, EC 3.1.3.5, 3.1.3.89). Catalysed by 5'-nucleotidase: 138018846, 138043270; 5'-deoxynucleotidase: 138038124; 5'-nucleotidase: 138052895.
  dCMP <=> dCDP. ATP + dCMP <=> ADP + dCDP (R01665, EC 2.7.4.14). Catalysed by UMP-CMP kinase: 138024276.
  2'-Deoxy-5-hydroxymethylcytidine-5'-diphosphate => 2'-Deoxy-5-hydroxymethylcytidine-5'-triphosphate. 2'-Deoxy-5-hydroxymethylcytidine-5'-diphosphate + ATP <=> 2'-Deoxy-5-hydroxymethylcytidine-5'-triphosphate + ADP (R00139, EC 2.7.4.6). Catalysed by nucleoside-diphosphate kinase: 138015587, 138029393, 138045386.
  Deoxycytidine => Deoxyuridine. Deoxycytidine + H2O <=> Deoxyuridine + Ammonia (R02485, EC 3.5.4.5). Catalysed by cytidine deaminase: 138017324.
  Cytidine => CMP. GTP + Cytidine <=> GDP + CMP (R00517, EC 2.7.1.48). Catalysed by uridine kinase: 138045380.
  Cytidine => CMP. dATP + Cytidine <=> dADP + CMP (R01548). Catalysed by uridine kinase: 138045380.
  Cytidine => Uridine. Cytidine + H2O <=> Uridine + Ammonia (R01878, EC 3.5.4.5). Catalysed by cytidine deaminase: 138017324.
  Cytidine => CMP. dGTP + Cytidine <=> dGDP + CMP (R02091). Catalysed by uridine kinase: 138045380.
  Cytidine => CMP. dCTP + Cytidine <=> dCDP + CMP (R02371). Catalysed by uridine kinase: 138045380.
  Cytidine => CMP. dUTP + Cytidine <=> dUDP + CMP (R02372). Catalysed by uridine kinase: 138045380.
  CTP => CDP. CTP + H2O <=> CDP + Orthophosphate (R00569, EC 3.6.1.5). Catalysed by apyrase: 138028704, 138029572, 138043107.
  P1,P4-Bis(5'-uridyl) tetraphosphate => UTP. P1,P4-Bis(5'-uridyl) tetraphosphate + H2O <=> UTP + UMP (R00969, EC 3.6.1.17). Catalysed by bis(5'-nucleosidyl)-tetraphosphatase: 138032710.
  Pseudouridine => Pseudouridine 5'-phosphate. ATP + Pseudouridine <=> ADP + Pseudouridine 5'-phosphate (R03315, EC 2.7.1.83). Catalysed by pseudouridylate synthase / pseudouridine kinase: 138032464.

[Modules complete in this genome]
  Pyrimidine degradation, uracil => beta-alanine, thymine => 3-aminoisobutanoate (M00046)
  Pyrimidine ribonucleotide biosynthesis, UMP => UDP/UTP,CDP/CTP (M00052)
  Deoxyribonucleotide biosynthesis, ADP/GDP/CDP/UDP => dATP/dGTP/dCTP/dUTP (M00053)
  Pyrimidine deoxyribonucleotide biosynthesis, UDP => dTTP (M00938)
